One subsystem of EMBL GEMs Actinopolymorpha alba DSM 45243, a genome-scale metabolic model of Actinopolymorpha alba DSM 45243: 4 reactions and 4 genes.
The model file names no subsystems; reactions are grouped by the subsystem or pathway that their identifiers have in BiGG, VMH, KEGG or MetaCyc, so a group may be only a fragment of its pathway.

1. Acyl Carrier Protein Synthase, EC 3.6.1.-
   CoA + H2O => 2 H+ + Pantetheine 4'-phosphate + Adenosine 3',5'-bisphosphate  (cytosol)
   Genes: WP_020577121.1

2. 2C-methyl-D-erythritol 2,4 cyclodiphosphate dehydratase
   2-C-methyl-D-erythritol 2,4-cyclodiphosphate + H+ + Ferredoxin (reduced form 4:2) => 1-hydroxy-2-methyl-2-(E)-butenyl 4-diphosphate + H2O + Ferredoxin (oxidized form 4:2)  (cytosol)
   Genes: WP_020575649.1

3. Phosphopantothenate-cysteine ligase, EC 6.3.2.5
   D-4'-Phosphopantothenate + CTP + L-Cysteine => N-((R)-4-Phosphopantothenoyl)-L-cysteine + CDP + H+ + Phosphate  (cytosol)
   Genes: WP_040420391.1

4. Protoporphyrinogen oxidase (anaerobic, FAD)
   3 FAD + Protoporphyrinogen IX => 3 FADH2 + Protoporphyrin  (cytosol)
   Genes: WP_020577111.1

Subsystem: Vitamins and Cofactor Biosynthesis